DNA replication in Microbacterium laevaniformans

Class: Genetic information processing. Proteins placed by automatic annotation (unreviewed entries).

Member: ribonucleoside-diphosphate reductase (EC 1.17.4.1). Genes: nrdE2 (Mlaev_01580, A0A150HEH5), nrdF2 (Mlaev_01579, A0A150HFU7)
  a 2'-deoxyribonucleoside 5'-diphosphate + [thioredoxin]-disulfide + H2O = a ribonucleoside 5'-diphosphate + [thioredoxin]-dithiol [RHEA:23252]
